Pyrimidine biosynthesis in Salmonella enterica sub enterica serovar Typhimurium LT2

Genome GCF_000006945.2 (Gammaproteobacteria); 10 of 10 orthologous groups present.

- PyrB, Asparta (COG0540; Hte carbamoyltransferase, catalytic subunit): STM4460 (NP_463320.1, 311 aa)
- PyrC, Dihydroorotase (COG0418; EC 3.5.2.3): STM1163 (NP_460134.1, 348 aa)
  (S)-dihydroorotate + H2O = N-carbamoyl-L-aspartate + H(+)
- AllB, Dihydroorotase (COG0044; EC 3.5.2.3): STM0523 (NP_459518.1, 453 aa), STM4512 (NP_463371.1, 390 aa)
  (S)-dihydroorotate + H2O = N-carbamoyl-L-aspartate + H(+)
- PyrD, Dihydroorotate dehydrogenase (COG0167; EC 1.3.5.2): STM1058 (NP_460032.1, 336 aa), STM2187 (NP_461132.1, 411 aa)
  (S)-dihydroorotate + a quinone = orotate + a quinol
- PyrE, Orotate phosphoribosyltransferase (COG0461; EC 2.4.2.10): STM3733 (NP_462633.1, 213 aa)
  orotidine 5'-phosphate + diphosphate = orotate + 5-phospho-alpha-D-ribose 1-diphosphate
- PyrF, Orotidine-5'-phosphate decarboxylase (COG0284; EC 4.1.1.23): STM1707 (NP_460666.1, 245 aa)
  orotidine 5'-phosphate + H(+) = UMP + CO2
- Adk, Adenylate kinase (COG0563; EC 2.7.4.3): STM0488 (NP_459483.1, 214 aa)
  AMP + ATP = 2 ADP
- PyrH, Uridylate kinase (COG0528; EC 2.7.4.22): STM0218 (NP_459223.1, 241 aa)
  UMP + ATP = UDP + ADP
- Ndk, Nucleoside diphosphate kinase (COG0105; EC 2.7.4.6): STM2526 (NP_461461.1, 143 aa)
  (1) a ribonucleoside 5'-diphosphate + ATP = a ribonucleoside 5'-triphosphate + ADP. (2) a 2'-deoxyribonucleoside 5'-diphosphate + ATP = a 2'-deoxyribonucleoside 5'-triphosphate + ADP
- PyrG, CTP synthase (UTP-ammonia lyase) (COG0504; EC 6.3.4.2): STM2953 (NP_461874.1, 545 aa)
  UTP + L-glutamine + ATP + H2O = CTP + L-glutamate + ADP + phosphate + 2 H(+)
